One CAZy family.
Mechanism: Retaining a
Clan: GH-H
3D Structure Status: ( β / α ) 8 barrel
Catalytic Nucleophile/Base: Asp (experimental)
Catalytic Proton Donor: Glu (experimental)

Activities (name, then the residues and bonds around the reacting bond, then the reactant):
EC 3.2.1.1: amylose endo-a-1,4-glucosidase aDGlcp 1,4 aDGlcp 1,4 aDGlcp 1,4 aDGlcp H2O
EC 3.2.1.98: amylose exo-a-1,4-glucohexaosidase [(aDGlcp)5 1,4 aDGlcp 1,4 aDGlcp 1,4 aDGlcp H2O
EC 3.2.1.116: amylose exo-a-1,4-glucotriosidase [(aDGlcp-1,4)aDGlcp 1,4 aDGlcp 1,4 aDGlcp 1,4 aDGlcp H2O
EC 3.2.1.-: amylose exo-1,4-glucopentaosidase [(aDGlcp)4 1,4 aDGlcp 1,4 aDGlcp 1,4 aDGlcp H2O
Characterized enzymes:
α-amylase (AliC), EC 3.2.1.1 - Alicyclobacillus sp. 18711; GenBank AWX66236.1; UniProt A0A3P8MUS3; PDB 6GXV, 6GYA
α-amylase (AmySL3; Amy), EC 3.2.1.1 - Alkalibacterium sp. SL3; GenBank QBL14388.1
α-amylase (Amy1;AmyA;AmyB), EC 3.2.1.1 - Alkalimonas amylolytica N10; GenBank AAQ01675.1; UniProt A0A1H4DB11, Q6WUB6; PDB 8XC9
α-amylase (AFA;AMY1048), EC 3.2.1.1 - Anoxybacillus flavithermus; GenBank CAL14744.1
α-amylase (Amy1;AmyQ;BAA), EC 3.2.1.1 - Bacillus amyloliquefaciens; GenBank AAA22191.1; UniProt P00692; PDB 3BH4
α-amylase, EC 3.2.1.1 - Bacillus amyloliquefaciens ATCC 23842; GenBank ADE44086.1; UniProt D5KR60
α-amylase (BCA), EC 3.2.1.1 - Bacillus cereus GUF8; GenBank ABY86223.1; UniProt B0LVG1
α-amylase (Am-Lich), EC 3.2.1.1 - Bacillus licheniformis; GenBank AAE12380.1
α-amylase, EC 3.2.1.1 - Bacillus licheniformis; GenBank AAE12379.1
α-amylase (AmyL), EC 3.2.1.1 - Bacillus licheniformis 44MB82/G; GenBank AGR34077.1; UniProt Q208A7
α-amylase (AmyA;AmyL;AmyS;BLA), EC 3.2.1.1 - Bacillus licheniformis 584 / ATCC 27811; GenBank AAA22226.1; UniProt P06278, Q208A7, Q6GWE2; PDB 1BLI, 1BPL, 1OB0, 1VJS
amylase (BliAmy), EC 3.2.1.1 - Bacillus licheniformis ATCC 9945a; GenBank AEM05860.1; UniProt I3P686; PDB 6TOY, 6TOZ, 6TP0, 6TP1, 6TP2
α-amylase (AmyL), EC 3.2.1.1 - Bacillus licheniformis B0204; GenBank ABD66592.1; UniProt Q208A7
α-amylase (thermostable), EC 3.2.1.1 - Bacillus licheniformis CICC 10181; GenBank ACN88150.1; UniProt C0LZX2
α-amylase (Amy; AmyBl; BLi00656; BL00499), EC 3.2.1.1 - Bacillus licheniformis DSM 13 = ATCC 14580; GenBank AAU39594.1; UniProt Q65MX0
α-amylase (AmyB), EC 3.2.1.1 - Bacillus licheniformis MD1; GenBank CAH10338.1; UniProt P06278, Q6GWE2
α-amylase, EC 3.2.1.1 - Bacillus licheniformis NCIB8061; GenBank AAE12384.1
α-amylase (AmyN), EC 3.2.1.1 - Bacillus licheniformis NH1; GenBank ABL75259.1; UniProt A1YR25
α-amylase (AmyL;BaLi_c07450), EC 3.2.1.1 - Bacillus paralicheniformis ATCC 9945a; GenBank AGN35141.1
alkaline α-amylase (AmyK), EC 3.2.1.1 - Bacillus sp. (in: firmicutes) KSM-1378; GenBank AAR68734.1; UniProt O82839; PDB 2DIE
maltohexaose-forming amylase, EC 3.2.1.98 - Bacillus sp. 707; GenBank AAA22231.1; UniProt P19571; PDB 1WP6, 1WPC, 2D3L, 2D3N
maltopentaose-producing α-amylase (Amy204), EC 3.2.1.- - Bacillus sp. JAMB-204; GenBank BAF03567.1; UniProt Q0KKZ7
α-amylase (PRK09441) (fragment), EC 3.2.1.1 - Bacillus sp. KR-8104; GenBank AAW29920.1; UniProt Q5MB94
α-amylase (AmyK38), EC 3.2.1.1 - Bacillus sp. KSM-K38; GenBank CAC39917.1; UniProt Q93I48; PDB 1UD2, 1UD3, 1UD4, 1UD5, 1UD6, 1UD8, 9FZ3
α-amylase (Amy), EC 3.2.1.1 - Bacillus sp. TS-23; GenBank AAA63900.1; UniProt Q59222
α-amylase (Amy;BYXA), EC 3.2.1.1 - Bacillus sp. YX / YX-1; GenBank ABW87262.1; UniProt A9YDD9
α-amylase (RSDA) (raw-starch-digesting), EC 3.2.1.1 - Cytophaga sp.; GenBank AAF00567.1; UniProt Q9RQT8
α-amylase 2 (AmyAl;EAMY), EC 3.2.1.1 - Escherichia coli str. K-12 substr. MG1655; GenBank AAC74994.1; UniProt P26612
α-amylase (AmyH), EC 3.2.1.1 - Exiguobacterium sp. DAU5; GenBank AFZ41193.1; UniProt M4I6P6
α-amylase (Am-Stearo), EC 3.2.1.1 - Geobacillus stearothermophilus; GenBank AAE12382.1
α-amylase (Ami;Amy;AmyUS100), EC 3.2.1.1 - Geobacillus stearothermophilus US100 / ATCC 31195; GenBank AAB86961.1; UniProt G0LY26, O31193, Q9KWY6
α-amylase (AmyGs; GT50_07800), EC 3.2.1.1 - Geobacillus stearothermophilus 10; GenBank ALA70122.1
α-amylase (AmyS), EC 3.2.1.1 - Geobacillus stearothermophilus DY5 / PHI300 / NZ-3; GenBank AAA22235.2; UniProt P06279; PDB 1HVX, 4UZU
α-amylase, EC 3.2.1.1 - Geobacillus stearothermophilus GRE1; GenBank ABC18196.1
α-amylase, EC 3.2.1.1 - Geobacillus stearothermophilus TISTR 329; GenBank AAU10478.1; UniProt Q66T78
α-amylase (GA), EC 3.2.1.1 - Geobacillus thermodenitrificans LH8; GenBank ABX83871.1; UniProt A9UJ60
α-amylase (Amy;Gt-Amy), EC 3.2.1.1 - Geobacillus thermoleovorans NP54; GenBank AFC87833.1; UniProt J9PXA2
α-amylase B (AmyB), EC 3.2.1.1 - Halothermothrix orenii H 168; GenBank ACL70573.1; UniProt B2CCC1, B8CZ54; PDB 3BC9, 3BCD, 3BCF
α-amylase (fragment), EC 3.2.1.1 - Heyndrickxia acidicola TSAS1; GenBank AEW07376.1; UniProt J9PQD2
α-amylase (Amy1), EC 3.2.1.1 - Nostoc sp. PCC 7119; GenBank CAQ30277.1; UniProt B1VK33
α-amylase (Amy-1), EC 3.2.1.1 - Paenibacillus pabuli UEM-01; GenBank XTL10423.1
α-amylase (AmyZ1), EC 3.2.1.1 - Pontibacillus sp. ZY; GenBank AXV43605.1; UniProt A0A385FPX0
α-amylase II (Amy II), EC 3.2.1.1 - Streptococcus equinus 148; GenBank BAA24178.1; UniProt O50583
α-amylase, EC 3.2.1.1 - Streptococcus equinus JB1; GenBank AAA97431.1; UniProt Q53786
α-amylase (intracellular) (Amy), EC 3.2.1.1 - Streptococcus mutans LT11; GenBank AAC35010.1; UniProt O68875
α-amylase (AmyA;SMU.1590), EC 3.2.1.1 - Streptococcus mutans UA159; GenBank AAN59233.1; UniProt Q8DT08
α-amylase, EC 3.2.1.1 - Sutcliffiella halmapala; GenBank CAD26699.1; PDB 1W9X, 2GJP, 2GJR
α-amylase (Amy13A), EC 3.2.1.1 - uncultured bacterium; GenBank CCD30600.1; UniProt I7I8P3
α-amylase (Amy63), EC 3.2.1.1 - Vibrio alginolyticus 129-63; GenBank ALP73597.1; UniProt A0A0S2UQL4; PDB 8JJM
maltotriose-producing α-amylase (AmyD;An01g13610) (intracellular), EC 3.2.1.1, 3.2.1.116 - Aspergillus niger CBS 513.88; GenBank CAK37367.1; UniProt A2QB23
cell-wall active enzyme / α-amylase (Amy1;PbrAmy1), EC 3.2.1.1 - Paracoccidioides brasiliensis IVIC Pb73 / ATCC 3207; GenBank ABS11196.1; UniProt A7L832
α-amylase (NFAmy13B), EC 3.2.1.1 - uncultured fungus; GenBank UIX27107.1
α-amylase, EC 3.2.1.1 - uncultured organism; GenBank ADD61689.1; UniProt D9ZED5
α-amylase (I3C6; AmyI3C6), EC 3.2.1.1 - uncultured organism; GenBank AIB09475.1; UniProt A0A060DAC6

The entry described above is Glycoside Hydrolase family GH13_5.